Pathway: Virion - Human immunodeficiency virus - Gallus gallus (chicken)
KEGG pathway gga03260
Organism: Gallus gallus (chicken) (Eukaryotes > Animals > Birds > Galliformes)
Derived from the reference map by orthology, which does not show that the pathway is active here.
Class: Genetic Information Processing > Information processing in viruses

## Genes
CD4 (395362): T-cell surface glycoprotein CD4 precursor [K06454]
CCR2 (420696): C-C chemokine receptor type 2 [K04180]
CCR5 (420695): C-C chemokine receptor type 5 [K04180]
CXCR4 (395324): C-X-C chemokine receptor type 4 [K04189]
396477: hepatic lectin [K06563]
